A KEGG organism pathway
Organism: Pseudomonas corrugata (Prokaryotes > Bacteria > other Gammaproteobacteria > Pseudomonas)
Genes are placed on KEGG's reference pathway by orthology. The organism may not use every step.
Only part of this genome's gene assignments is listed here.

Reaction sequence 1
Step 1: L-Serine => O-Acetyl-L-serine. L-Serine + Acetyl-CoA <=> O-Acetyl-L-serine + CoA (R00586, EC 2.3.1.30). Catalysed by serine O-acetyltransferase: AXG94_20530.
Step 2: O-Acetyl-L-serine + Hydrogen sulfide => L-Cysteine. O-Acetyl-L-serine + Hydrogen sulfide <=> L-Cysteine + Acetate (R00897, EC 2.5.1.47). Catalysed by cysteine synthase: AXG94_21830.

Further reactions
* 3'-Phosphoadenylyl sulfate => Adenylyl sulfate. 3'-Phosphoadenylyl sulfate + H2O <=> Adenylyl sulfate + Orthophosphate (R00508, EC 3.1.3.7). Catalysed by 3'(2'), 5'-bisphosphate nucleotidase: AXG94_16655.
* Thiosulfate => Sulfite. Thiosulfate + Cyanide ion <=> Sulfite + Thiocyanate (R01931, EC 2.8.1.1). Catalysed by thiosulfate/3-mercaptopyruvate sulfurtransferase: AXG94_17860.
* L-Homoserine => O-Succinyl-L-homoserine. Succinyl-CoA + L-Homoserine <=> CoA + O-Succinyl-L-homoserine (R01777, EC 2.3.1.46). Catalysed by homoserine O-acetyltransferase/O-succinyltransferase: metX (AXG94_13605).

Other genes on the map
* AXG94_16175: sulfate ABC transporter ATP-binding protein [K02045; EC 7.3.2.3]
* AXG94_16165: sulfate ABC transporter permease [K02046]
* AXG94_16170: sulfate ABC transporter permease [K02047]
* AXG94_07670: thiosulfate transporter subunit [K02048]
* AXG94_02760: hypothetical protein [K15553]
* AXG94_02765: ABC transporter permease [K15554]
* AXG94_02770: ABC transporter ATP-binding protein [K15555; EC 7.6.2.14]
* AXG94_16160: ABC transporter permease [K23163]

Name of this pathway: Sulfur metabolism - Pseudomonas corrugata
KEGG pathway pcg00920
Class: Metabolism > Energy metabolism

Modules complete in this genome
* Cysteine biosynthesis, serine => cysteine (M00021)
